Glycine, serine and threonine metabolism - Roseibium aggregatum
KEGG pathway ragg00260
Organism: Roseibium aggregatum (Prokaryotes > Bacteria > Alphaproteobacteria > Roseibium)
Genes are placed on KEGG's reference pathway by orthology. The organism may not use every step.
Class: Metabolism > Amino acid metabolism

[Threonine biosynthesis, aspartate => homoserine => threonine (module M00018, complete in this genome)]
(1) L-Aspartate => 4-Phospho-L-aspartate. ATP + L-Aspartate <=> ADP + 4-Phospho-L-aspartate (R00480, EC 2.7.2.4). Catalysed by aspartate kinase: QUB73_04455.
(2) 4-Phospho-L-aspartate => L-Aspartate 4-semialdehyde. L-Aspartate 4-semialdehyde + Orthophosphate + NADP+ <=> 4-Phospho-L-aspartate + NADPH + H+ (R02291, EC 1.2.1.11). Catalysed by aspartate-semialdehyde dehydrogenase: QUB73_03905.
(3) L-Aspartate 4-semialdehyde <=> L-Homoserine. L-Homoserine + NAD+ <=> L-Aspartate 4-semialdehyde + NADH + H+ (R01773, EC 1.1.1.3). Catalysed by homoserine dehydrogenase: QUB73_16800. Alternatively: L-Homoserine + NADP+ <=> L-Aspartate 4-semialdehyde + NADPH + H+ (R01775, EC 1.1.1.3). Catalysed by homoserine dehydrogenase: QUB73_16800.
(4) L-Homoserine => O-Phospho-L-homoserine. ATP + L-Homoserine <=> ADP + O-Phospho-L-homoserine (R01771, EC 2.7.1.39). Catalysed by homoserine kinase type II: thrB (QUB73_23285).
(5) O-Phospho-L-homoserine => L-Threonine. O-Phospho-L-homoserine + H2O <=> L-Threonine + Orthophosphate (R01466, EC 4.2.3.1). Catalysed by threonine synthase: thrC (QUB73_23315).

[Serine biosynthesis, glycerate-3P => serine (module M00020, complete in this genome)]
(1) 3-Phospho-D-glycerate <=> 3-Phosphonooxypyruvate. 3-Phospho-D-glycerate + NAD+ <=> 3-Phosphonooxypyruvate + NADH + H+ (R01513, EC 1.1.1.95). Catalysed by D-3-phosphoglycerate dehydrogenase / 2-oxoglutarate reductase: serA (QUB73_05905), serA (QUB73_10250).
(2) 3-Phosphonooxypyruvate <=> O-Phospho-L-serine. O-Phospho-L-serine + 2-Oxoglutarate <=> 3-Phosphonooxypyruvate + L-Glutamate (R04173, EC 2.6.1.52). Catalysed by phosphoserine aminotransferase: QUB73_05900.
(3) O-Phospho-L-serine => L-Serine. O-Phospho-L-serine + H2O <=> L-Serine + Orthophosphate (R00582, EC 3.1.3.3). Catalysed by phosphoserine phosphatase: serB (QUB73_09980).

[Betaine biosynthesis, choline => betaine (module M00555, complete in this genome)]
(1) Choline => Betaine aldehyde. Choline + Acceptor <=> Betaine aldehyde + Reduced acceptor (R01025, EC 1.1.99.1). Catalysed by choline dehydrogenase: betA (QUB73_24285).
(2) Betaine aldehyde => Betaine. Betaine aldehyde + NAD+ + H2O <=> Betaine + NADH + 2 H+ (R02565, EC 1.2.1.8). Catalysed by betaine-aldehyde dehydrogenase: betB (QUB73_24280). Alternatively: Betaine aldehyde + NADP+ + H2O <=> Betaine + NADPH + 2 H+ (R02566, EC 1.2.1.8). Catalysed by betaine-aldehyde dehydrogenase: betB.

[Glycine cleavage system (module M00621, complete in this genome)]
(1) Glycine + Lipoylprotein <=> [Protein]-S8-aminomethyldihydrolipoyllysine + CO2 (R03425, EC 1.4.4.2). Catalysed by glycine cleavage system P protein (glycine dehydrogenase) subunit 1: gcvPA (QUB73_23255); glycine cleavage system P protein (glycine dehydrogenase) subunit 2: gcvPB (QUB73_23250).
(2) [Protein]-S8-aminomethyldihydrolipoyllysine + Tetrahydrofolate <=> Dihydrolipoylprotein + 5,10-Methylenetetrahydrofolate + Ammonia (R04125, EC 2.1.2.10). Catalysed by glycine cleavage system T protein (aminomethyltransferase): gcvT (QUB73_23270).
(3) Dihydrolipoylprotein => Lipoylprotein. Dihydrolipoylprotein + NAD+ <=> Lipoylprotein + NADH + H+ (R03815, EC 1.8.1.4). Catalysed by dihydrolipoyl dehydrogenase: lpdA (QUB73_15125), lpdA (QUB73_25940).
(4) From the substrate of step 2: Glycine + Tetrahydrofolate => Ammonia + 5,10-Methylenetetrahydrofolate. Glycine + Tetrahydrofolate + NAD+ <=> 5,10-Methylenetetrahydrofolate + Ammonia + CO2 + NADH + H+ (R01221, EC 1.4.1.27). Catalysed by glycine cleavage system P protein (glycine dehydrogenase) subunit 1: gcvPA; glycine cleavage system P protein (glycine dehydrogenase) subunit 2: gcvPB; dihydrolipoyl dehydrogenase: lpdA; glycine cleavage system T protein (aminomethyltransferase): gcvT; glycine cleavage system H protein: gcvH (QUB73_23265).

[Betaine degradation, bacteria, betaine => pyruvate (module M00975, partly present)]
(1) Betaine => N,N-Dimethylglycine. Reaction R13016. No gene is listed for this step.
(2) N,N-Dimethylglycine => Sarcosine. N,N-Dimethylglycine + Tetrahydrofolate + Electron-transferring flavoprotein <=> Sarcosine + 5,10-Methylenetetrahydrofolate + Reduced electron-transferring flavoprotein (R01565, EC 1.5.8.4). Catalysed by dimethylglycine dehydrogenase: QUB73_06165.
(3) Sarcosine => Glycine. Sarcosine + H2O + Oxygen <=> Glycine + Formaldehyde + Hydrogen peroxide (R00610, EC 1.5.3.1). Catalysed by sarcosine oxidase, subunit alpha: QUB73_16740; sarcosine oxidase, subunit beta: QUB73_16730; sarcosine oxidase, subunit delta: QUB73_16735; sarcosine oxidase, subunit gamma: QUB73_16745. Alternatively: Sarcosine + Tetrahydrofolate + Oxygen <=> Glycine + 5,10-Methylenetetrahydrofolate + Hydrogen peroxide (R12967, EC 1.5.3.24). Catalysed by sarcosine oxidase, subunit alpha: QUB73_16740; sarcosine oxidase, subunit beta: QUB73_16730; sarcosine oxidase, subunit delta: QUB73_16735; sarcosine oxidase, subunit gamma: QUB73_16745.
(4) Glycine <=> L-Serine. 5,10-Methylenetetrahydrofolate + Glycine + H2O <=> Tetrahydrofolate + L-Serine (R00945, EC 2.1.2.1). Catalysed by glycine hydroxymethyltransferase: glyA (QUB73_18810), QUB73_21970.
(5) L-Serine => Pyruvate. L-Serine <=> Pyruvate + Ammonia (R00220, EC 4.3.1.17, 4.3.1.19). Catalysed by L-serine dehydratase: QUB73_24395; threonine dehydratase: QUB73_10550, eutB (QUB73_15720), QUB73_18855, QUB73_23800.

[Ectoine degradation, ectoine => aspartate (module M00919, partly present)]
(1) Ectoine => N(alpha)-Acetyl-L-2,4-diaminobutyrate. Ectoine + H2O <=> N(alpha)-Acetyl-L-2,4-diaminobutyrate (R09800, EC 3.5.4.44). Catalysed by ectoine hydrolase: doeA (QUB73_15715).
(2) N(alpha)-Acetyl-L-2,4-diaminobutyrate => L-2,4-Diaminobutanoate. Reaction R09801. No gene is listed for this step.
(3) L-2,4-Diaminobutanoate => L-Aspartate 4-semialdehyde. L-Glutamate + L-Aspartate 4-semialdehyde <=> 2-Oxoglutarate + L-2,4-Diaminobutanoate (R06977, EC 2.6.1.76). Catalysed by L-2,4-diaminobutyrate transaminase: QUB73_15740.
(4) L-Aspartate 4-semialdehyde => L-Aspartate. L-Aspartate 4-semialdehyde + NAD+ + H2O <=> L-Aspartate + NADH + H+ (R09805, EC 1.2.1.-). Catalysed by aspartate-semialdehyde dehydrogenase: QUB73_15735.

[Further reactions]
- L-Cystathionine <=> L-Cysteine. L-Cystathionine + H2O <=> L-Cysteine + Ammonia + 2-Oxobutanoate (R01001, EC 4.4.1.1). Catalysed by cystathionine gamma-lyase: QUB73_17140.
- 5-Hydroxyectoine <=> (2S,3S)-2-Acetamido-3-hydroxy-4-aminobutyrate. 5-Hydroxyectoine + H2O <=> (2S,3S)-2-Acetamido-3-hydroxy-4-aminobutyrate (R13638, EC 3.5.4.44). Catalysed by ectoine hydrolase: doeA.
- L-Threonine <=> Glycine. L-Threonine <=> Glycine + Acetaldehyde (R00751, EC 4.1.2.48). Catalysed by threonine aldolase: QUB73_05475.
- Sarcosine => Betaine. 2 S-Adenosyl-L-methionine + Sarcosine <=> 2 S-Adenosyl-L-homocysteine + Betaine (R10061, EC 2.1.1.157). Catalysed by glycine/sarcosine/dimethylglycine N-methyltransferase: QUB73_09070.
- Glycine <=> L-2-Amino-3-oxobutanoic acid. Acetyl-CoA + Glycine <=> CoA + L-2-Amino-3-oxobutanoic acid (R00371, EC 2.3.1.29). Catalysed by glycine C-acetyltransferase: QUB73_18465.
- Glycine <=> Glyoxylate. Glycine + 2-Oxoglutarate <=> Glyoxylate + L-Glutamate (R00372, EC 2.6.1.44). Catalysed by alanine-glyoxylate transaminase / serine-glyoxylate transaminase / serine-pyruvate transaminase: QUB73_00430.
- Creatine => Sarcosine. Creatine + H2O <=> Sarcosine + Urea (R01566, EC 3.5.3.3). Catalysed by creatinase: QUB73_00250.
- Glycine => 5-Aminolevulinate. Succinyl-CoA + Glycine <=> 5-Aminolevulinate + CoA + CO2 (R00830, EC 2.3.1.37). Catalysed by 5-aminolevulinate synthase: hemA (QUB73_06565), hemA (QUB73_29240).
- Glycine <=> L-Allothreonine. L-Allothreonine <=> Glycine + Acetaldehyde (R06171, EC 4.1.2.48). Catalysed by threonine aldolase: QUB73_05475.
- Glycine => N,N-Dimethylglycine. 2 S-Adenosyl-L-methionine + Glycine <=> 2 S-Adenosyl-L-homocysteine + N,N-Dimethylglycine (R10060, EC 2.1.1.156). Catalysed by glycine/sarcosine/dimethylglycine N-methyltransferase: QUB73_09070.
- L-Threonine => 2-Oxobutanoate. L-Threonine <=> 2-Oxobutanoate + Ammonia (R00996, EC 4.3.1.19). Catalysed by threonine dehydratase: QUB73_10550, eutB, QUB73_18855, QUB73_23800.
- L-Threonine => L-2-Amino-3-oxobutanoic acid. L-Threonine + NAD+ <=> L-2-Amino-3-oxobutanoic acid + NADH + H+ (R01465, EC 1.1.1.103). Catalysed by threonine 3-dehydrogenase: tdh (QUB73_18460).
- L-Serine <=> Hydroxypyruvate. L-Serine + Pyruvate <=> Hydroxypyruvate + L-Alanine (R00585, EC 2.6.1.51). Catalysed by alanine-glyoxylate transaminase / serine-glyoxylate transaminase / serine-pyruvate transaminase: QUB73_00430.
- L-Serine <=> Glycine. L-Serine + Glyoxylate <=> Hydroxypyruvate + Glycine (R00588, EC 2.6.1.45). Catalysed by alanine-glyoxylate transaminase / serine-glyoxylate transaminase / serine-pyruvate transaminase: QUB73_00430.
- L-Serine => Phosphatidylserine. CDP-diacylglycerol + L-Serine <=> CMP + Phosphatidylserine (R01800, EC 2.7.8.8). Catalysed by CDP-diacylglycerol---serine O-phosphatidyltransferase: QUB73_18190, QUB73_27020.
- L-Serine => L-Tryptophan. L-Serine + Indoleglycerol phosphate <=> L-Tryptophan + D-Glyceraldehyde 3-phosphate + H2O (R02722, EC 4.2.1.20). Catalysed by tryptophan synthase alpha chain: trpA (QUB73_01645); tryptophan synthase beta chain: trpB (QUB73_01670).
- D-Glycerate => 2-Phospho-D-glycerate. D-Glycerate + ATP <=> 2-Phospho-D-glycerate + ADP (R08572, EC 2.7.1.165). Catalysed by glycerate 2-kinase: QUB73_04250, QUB73_06600.
- 2-Phospho-D-glycerate <=> 3-Phospho-D-glycerate (R01518, EC 5.4.2.11). Catalysed by 2,3-bisphosphoglycerate-dependent phosphoglycerate mutase: QUB73_06795, QUB73_26410.

[Other genes on the map]
- QUB73_06220: glyoxylate/hydroxypyruvate reductase

[Modules complete in this genome]
- Serine biosynthesis, glycerate-3P => serine (M00020)
- Threonine biosynthesis, aspartate => homoserine => threonine (M00018)
- Betaine biosynthesis, choline => betaine (M00555)
- Glycine cleavage system (M00621)
